Glutathione metabolism in Roseobacter denitrificans OCh 114

Class: Sulfur metabolism. Proteins placed by automatic annotation (unreviewed entries).

Member: gamma-glutamyltransferase (EC 2.3.2.2); glutathione gamma-glutamate hydrolase (EC 3.4.19.13). Genes: ggt (RD1_3436, Q163B6)
  an N-terminal (5-L-glutamyl)-[peptide] + an alpha-amino acid = 5-L-glutamyl amino acid + an N-terminal L-alpha-aminoacyl-[peptide] [RHEA:23904]
  glutathione + H2O = L-cysteinylglycine + L-glutamate [RHEA:28807]
  an S-substituted glutathione + H2O = an S-substituted L-cysteinylglycine + L-glutamate [RHEA:59468]
Member: glutathione gamma-glutamate hydrolase (EC 3.4.19.13); gamma-glutamyltransferase (EC 2.3.2.2). Genes: ggtA (RD1_0028, Q16E25)
  an S-substituted glutathione + H2O = an S-substituted L-cysteinylglycine + L-glutamate [RHEA:59468]
  glutathione + H2O = L-cysteinylglycine + L-glutamate [RHEA:28807]
  an N-terminal (5-L-glutamyl)-[peptide] + an alpha-amino acid = 5-L-glutamyl amino acid + an N-terminal L-alpha-aminoacyl-[peptide] [RHEA:23904]
